A KEGG organism pathway
Organism: Lentisphaerota bacterium zth2 (Prokaryotes > Bacteria > Lentisphaerota > unclassified Lentisphaerota)
The steps and any description are KEGG's general ones. This genome's genes are matched to them by orthology.
Only part of this genome's gene assignments is listed here.

[Reactions]
- Primary alcohol <=> Aldehyde. Primary alcohol + NAD+ <=> Aldehyde + NADH + H+ (R00623, EC 1.1.1.1). Catalysed by acetaldehyde dehydrogenase / alcohol dehydrogenase: adhE (JYG24_00060), adhE (JYG24_00065).
- Aldehyde <=> Fatty acid. Aldehyde + NAD+ + H2O <=> Fatty acid + NADH + H+ (R00631, EC 1.2.1.3). Catalysed by aldehyde dehydrogenase (NAD+): JYG24_09740.

The pathway described above: Fatty acid degradation - Lentisphaerota bacterium zth2
KEGG pathway lbv00071
Class: Metabolism > Lipid metabolism
